Protoheme biosynthesis in Roseateles puraquae

Class: Porphyrin-containing compound metabolism. Proteins placed by automatic annotation (unreviewed entries).

Sub-pathway: protoheme from protoporphyrin-IX
Step 1 of 1: protoporphyrin ferrochelatase (EC 4.98.1.1); coproporphyrin ferrochelatase (EC 4.99.1.9). Genes: hemH (CDO81_11610, A0A254N8G2)
  heme b + 2 H(+) = protoporphyrin IX + Fe(2+) [RHEA:22584]
  Fe-coproporphyrin III + 2 H(+) = coproporphyrin III + Fe(2+) [RHEA:49572]
